CDP-diacylglycerol biosynthesis in Elachura formosa

Class: Phospholipid metabolism. Proteins placed by automatic annotation (unreviewed entries).

Sub-pathway: CDP-diacylglycerol from sn-glycerol 3-phosphate
Step 3 of 3: phosphatidate cytidylyltransferase (EC 2.7.7.41). Genes: Cds1 (ELAFOR_R14061, A0A851UIK7)
  a 1,2-diacyl-sn-glycero-3-phosphate + CTP + H(+) = a CDP-1,2-diacyl-sn-glycerol + diphosphate [RHEA:16229]
  1,2-di-(5Z,8Z,11Z,14Z)-eicosatetraenoyl-sn-glycero-3-phosphate + CTP + H(+) = 1,2-di-(5Z,8Z,11Z,14Z-eicosatetraenoyl)-sn-glycero-3-cytidine-5'-diphosphate + diphosphate [RHEA:45656]
  1-octadecanoyl-2-(4Z,7Z,10Z,13Z,16Z,19Z-docosahexaenoyl)-sn-glycero-3-phosphate + CTP + H(+) = 1-octadecanoyl-2-(4Z,7Z,10Z,13Z,16Z,19Z-docosahexaenoyl)-sn-glycero-3-cytidine-5'-diphosphate + diphosphate [RHEA:45668]
  1-octadecanoyl-2-(5Z,8Z,11Z,14Z-eicosatetraenoyl)-sn-glycero-3-phosphate + CTP + H(+) = 1-octadecanoyl-2-(5Z,8Z,11Z,14Z-eicosatetraenoyl)-sn-glycero-3-cytidine-5'-diphosphate + diphosphate [RHEA:45648]
  1-octadecanoyl-2-(9Z-octadecenoyl)-sn-glycero-3-phosphate + CTP + H(+) = 1-octadecanoyl-2-(9Z-octadecenoyl)-sn-glycero-3-cytidine-5'-diphosphate + diphosphate [RHEA:45664]
  1-hexadecanoyl-2-(5Z,8Z,11Z,14Z-eicosatetraenoyl)-sn-glycero-3-phosphate + CTP + H(+) = 1-hexadecanoyl-2-(5Z,8Z,11Z,14Z-eicosatetraenoyl)-sn-glycero-3-cytidine-5'-diphosphate + diphosphate [RHEA:45652]
  1,2-di-(9Z,12Z-octadecadienoyl)-sn-glycero-3-phosphate + CTP + H(+) = 1,2-di-(9Z,12Z-octadecadienoyl)-sn-glycero-3-cytidine-5'-diphosphate + diphosphate [RHEA:45672]
  1,2-di-(9Z-octadecenoyl)-sn-glycero-3-phosphate + CTP + H(+) = 1,2-di-(9Z-octadecenoyl)-sn-glycero-3-cytidine-5'-diphosphate + diphosphate [RHEA:45676]
  1-octadecanoyl-2-(9Z,12Z-octadecadienoyl)-sn-glycero-3-phosphate + CTP + H(+) = 1-octadecanoyl-2-(9Z,12Z-octadecadienoyl)-sn-glycero-3-cytidine-5'-diphosphate + diphosphate [RHEA:45660]
Step 3 of 3: phosphatidate cytidylyltransferase (EC 2.7.7.41). Genes: Cds2 (ELAFOR_R12608, A0A851US03)
  a 1,2-diacyl-sn-glycero-3-phosphate + CTP + H(+) = a CDP-1,2-diacyl-sn-glycerol + diphosphate [RHEA:16229]
  1,2-di-(9Z-octadecenoyl)-sn-glycero-3-phosphate + CTP + H(+) = 1,2-di-(9Z-octadecenoyl)-sn-glycero-3-cytidine-5'-diphosphate + diphosphate [RHEA:45676]
  1-hexadecanoyl-2-(5Z,8Z,11Z,14Z-eicosatetraenoyl)-sn-glycero-3-phosphate + CTP + H(+) = 1-hexadecanoyl-2-(5Z,8Z,11Z,14Z-eicosatetraenoyl)-sn-glycero-3-cytidine-5'-diphosphate + diphosphate [RHEA:45652]
  1-octadecanoyl-2-(5Z,8Z,11Z,14Z-eicosatetraenoyl)-sn-glycero-3-phosphate + CTP + H(+) = 1-octadecanoyl-2-(5Z,8Z,11Z,14Z-eicosatetraenoyl)-sn-glycero-3-cytidine-5'-diphosphate + diphosphate [RHEA:45648]
  1-octadecanoyl-2-(9Z-octadecenoyl)-sn-glycero-3-phosphate + CTP + H(+) = 1-octadecanoyl-2-(9Z-octadecenoyl)-sn-glycero-3-cytidine-5'-diphosphate + diphosphate [RHEA:45664]
  1,2-di-(9Z,12Z-octadecadienoyl)-sn-glycero-3-phosphate + CTP + H(+) = 1,2-di-(9Z,12Z-octadecadienoyl)-sn-glycero-3-cytidine-5'-diphosphate + diphosphate [RHEA:45672]
  1-octadecanoyl-2-(4Z,7Z,10Z,13Z,16Z,19Z-docosahexaenoyl)-sn-glycero-3-phosphate + CTP + H(+) = 1-octadecanoyl-2-(4Z,7Z,10Z,13Z,16Z,19Z-docosahexaenoyl)-sn-glycero-3-cytidine-5'-diphosphate + diphosphate [RHEA:45668]
  1-octadecanoyl-2-(9Z,12Z-octadecadienoyl)-sn-glycero-3-phosphate + CTP + H(+) = 1-octadecanoyl-2-(9Z,12Z-octadecadienoyl)-sn-glycero-3-cytidine-5'-diphosphate + diphosphate [RHEA:45660]
  1,2-di-(5Z,8Z,11Z,14Z)-eicosatetraenoyl-sn-glycero-3-phosphate + CTP + H(+) = 1,2-di-(5Z,8Z,11Z,14Z-eicosatetraenoyl)-sn-glycero-3-cytidine-5'-diphosphate + diphosphate [RHEA:45656]

Not placed at a step:
Other members. Genes: Tamm41 (ELAFOR_R09972, A0A851UFT3)
